Threonine biosynthesis in Rhodopseudomonas palustris CGA009

Genome GCF_000195775.2 (Alphaproteobacteria); 2 of 3 orthologous groups present.

- SrkA, Homoserine kinase (COG2334; EC 2.7.1.39): TX73_RS22120 (WP_011159805.1, 327 aa)
- ThrC, Threonine synthase (COG0498; EC 4.2.3.1): TX73_RS04325 (WP_012494520.1, 472 aa)
Not found in this genome: ThrB (COG0083)
